L-histidine biosynthesis in Lutibacter oricola

Class: Amino-acid biosynthesis. Proteins placed by automatic annotation (unreviewed entries).

Sub-pathway: L-histidine from 5-phospho-alpha-D-ribose 1-diphosphate
Step 1 of 9: ATP phosphoribosyltransferase (EC 2.4.2.17). Genes: hisG (SAMN05444411_102587, A0A1H2XYG9)
  1-(5-phospho-beta-D-ribosyl)-ATP + diphosphate = 5-phospho-alpha-D-ribose 1-diphosphate + ATP [RHEA:18473]
Step 3 of 9: phosphoribosyl-AMP cyclohydrolase (EC 3.5.4.19); phosphoribosyl-ATP diphosphatase (EC 3.6.1.31). Genes: hisI (SAMN05444411_102580, A0A1H2XYD2)
  1-(5-phospho-beta-D-ribosyl)-5'-AMP + H2O = 1-(5-phospho-beta-D-ribosyl)-5-[(5-phospho-beta-D-ribosylamino)methylideneamino]imidazole-4-carboxamide [RHEA:20049]
  1-(5-phospho-beta-D-ribosyl)-ATP + H2O = 1-(5-phospho-beta-D-ribosyl)-5'-AMP + diphosphate + H(+) [RHEA:22828]
Step 4 of 9: 1-(5-phosphoribosyl)-5-[(5-phosphoribosylamino)methylideneamino]imidazole-4-carboxamide isomerase (EC 5.3.1.16). Genes: hisA (SAMN05444411_102582, A0A1H2XXK1)
  1-(5-phospho-beta-D-ribosyl)-5-[(5-phospho-beta-D-ribosylamino)methylideneamino]imidazole-4-carboxamide = 5-[(5-phospho-1-deoxy-D-ribulos-1-ylimino)methylamino]-1-(5-phospho-beta-D-ribosyl)imidazole-4-carboxamide [RHEA:15469]
Step 5 of 9: imidazole glycerol-phosphate synthase (EC 4.3.2.10). Genes: hisF (SAMN05444411_102581, A0A1H2XXA0)
  5-[(5-phospho-1-deoxy-D-ribulos-1-ylimino)methylamino]-1-(5-phospho-beta-D-ribosyl)imidazole-4-carboxamide + L-glutamine = D-erythro-1-(imidazol-4-yl)glycerol 3-phosphate + 5-amino-1-(5-phospho-beta-D-ribosyl)imidazole-4-carboxamide + L-glutamate + H(+) [RHEA:24793]
Step 5 of 9: imidazole glycerol-phosphate synthase (EC 4.3.2.10); glutaminase (EC 3.5.1.2). Genes: hisH (SAMN05444411_102583, A0A1H2XXQ8)
  5-[(5-phospho-1-deoxy-D-ribulos-1-ylimino)methylamino]-1-(5-phospho-beta-D-ribosyl)imidazole-4-carboxamide + L-glutamine = D-erythro-1-(imidazol-4-yl)glycerol 3-phosphate + 5-amino-1-(5-phospho-beta-D-ribosyl)imidazole-4-carboxamide + L-glutamate + H(+) [RHEA:24793]
  L-glutamine + H2O = L-glutamate + NH4(+) [RHEA:15889]
Step 6 of 9: imidazoleglycerol-phosphate dehydratase (EC 4.2.1.19); histidinol-phosphatase (EC 3.1.3.15). Genes: hisB (SAMN05444411_102584, A0A1H2XXR0)
  D-erythro-1-(imidazol-4-yl)glycerol 3-phosphate = 3-(imidazol-4-yl)-2-oxopropyl phosphate + H2O [RHEA:11040]
  L-histidinol phosphate + H2O = L-histidinol + phosphate [RHEA:14465]
Step 7 of 9: histidinol-phosphate transaminase (EC 2.6.1.9). Genes: hisC (SAMN05444411_102585, A0A1H2XXZ9)
  L-histidinol phosphate + 2-oxoglutarate = 3-(imidazol-4-yl)-2-oxopropyl phosphate + L-glutamate [RHEA:23744]
Step 9 of 9: histidinol dehydrogenase (EC 1.1.1.23). Genes: hisD (SAMN05444411_102586, A0A1H2XXQ2)
  L-histidinol + 2 NAD(+) + H2O = L-histidine + 2 NADH + 3 H(+) [RHEA:20641]
